A KEGG organism pathway
Organism: Corynebacterium jeikeium (Prokaryotes > Bacteria > Actinomycetota > Corynebacterium)
Genes are placed on KEGG's reference pathway by orthology. The organism may not use every step.

Genes
jk0723: putative exonuclease [K02342; EC 2.7.7.7]
dnaQ (jk2003): DNA polymerase III, epsilon subunit [K02342; EC 2.7.7.7]
jk0693: hypothetical protein [K02342; EC 2.7.7.7]
dnaE (jk0771): DNA polymerase III, alpha subunit [K02337; EC 2.7.7.7]
dnaQ2 (jk1315): DNA polymerase III, epsilon subunit [K02337, K02342; EC 2.7.7.7, 2.7.7.7]
dnaX (jk2012): DNA polymerase III, gamma and tau subunits [K02343; EC 2.7.7.7]
holB (jk1951): DNA polymerase III, delta' subunit [K02341; EC 2.7.7.7]
holA (jk0573): DNA polymerase III, delta subunit [K02340; EC 2.7.7.7]
dnaN (jk0002): DNA polymerase III, beta subunit [K02338; EC 2.7.7.7]
dnaB (jk2062): Replicative DNA helicase (EC 3.6.1.-) [K02314; EC 5.6.2.3]
dnaG (jk0630): DNA primase [K02316; EC 2.7.7.101]
ssb1 (jk2065): ssb1 [K03111]
ssb2 (jk0533): ssb2 [K03111]
rnhA (jk0669): rnhA [K22316; EC 3.1.26.4, 3.1.3.73]
rnhB (jk1182): Ribonuclease HII (EC 3.1.26.4) (RNase HII).,This enzyme is an endonuclease that degrades the RNA of RNA-DNA hybrids specifically (By similarity). [K03470; EC 3.1.26.4]
polA (jk0818): DNA polymerase I [K02335; EC 2.7.7.7]
lig (jk1317): DNA ligase [K01972; EC 6.5.1.2]

Name of this pathway: DNA replication - Corynebacterium jeikeium
KEGG pathway cjk03030
Class: Genetic Information Processing > Replication and repair
